# Mismatch repair - Pseudobdellovibrio exovorus
KEGG pathway bex03430
Organism: Pseudobdellovibrio exovorus (Prokaryotes > Bacteria > Bdellovibrionota > Pseudobdellovibrio)
The steps and any description are KEGG's general ones. This genome's genes are matched to them by orthology.
Only part of this genome's gene assignments is listed here.
Class: Genetic Information Processing > Replication and repair

DNA mismatch repair (MMR) is a highly conserved biological pathway that plays a key role in maintaining genomic stability. MMR corrects DNA mismatches generated during DNA replication, thereby preventing mutations from becoming permanent in dividing cells. MMR also suppresses homologous recombination and was recently shown to play a role in DNA damage signaling. Defects in MMR are associated with genome-wide instability, predisposition to certain types of cancer including HNPCC, resistance to certain chemotherapeutic agents, and abnormalities in meiosis and sterility in mammalian systems. The Escherichia coli MMR pathway has been extensively studied and is well characterized. In E. coli, the mismatch-activated MutS-MutL-ATP complex licenses MutH to incise the nearest unmethylated GATC sequence. UvrD and an exonuclease generate a gap. This gap is filled by pol III and DNA ligase. The GATC sites are then methylated by Dam. Several human MMR proteins have been identified based on their homology to E. coli MMR proteins. These include human homologs of MutS and MutL. Although E. coli MutS and MutL proteins are homodimers, human MutS and MutL homologs are heterodimers. The role of hemimethylated dGATC sites as a signal for strand discrimination is not conserved from E. coli to human. Human MMR is presumed to be nick-directed in vivo, and is thought to discriminate daughter and template strands using a strand-specific nick.

Genes
A11Q_69: DNA ligase (NAD+) [K01972; EC 6.5.1.2]
A11Q_1290: DNA polymerase III subunit alpha [K02337; EC 2.7.7.7]
A11Q_2: DNA polymerase III subunit beta [K02338; EC 2.7.7.7]
A11Q_1707: DNA polymerase III subunit delta [K02340; EC 2.7.7.7]
A11Q_827: DNA polymerase III subunit delta' [K02341; EC 2.7.7.7]
A11Q_202: DNA polymerase III subunit gamma/tau [K02343; EC 2.7.7.7]
A11Q_1532: single-strand DNA-binding protein [K03111]
A11Q_1351: DNA mismatch repair protein MutS [K03555]
A11Q_1541: DNA mismatch repair protein MutL [K03572]
A11Q_2305: exodeoxyribonuclease VII large subunit [K03601; EC 3.1.11.6]
A11Q_2304: exodeoxyribonuclease VII small subunit [K03602; EC 3.1.11.6]
A11Q_1645: DNA mismatch repair protein MutS2 [K07456]
A11Q_1419: single-stranded-DNA-specific exonuclease [K07462; EC 3.1.-.-]
